# Cytoskeleton organisation > microtubular network > microtubule Tubulin heterodimer formation > Augmin gamma-Tubulin Ring Complex recruiting complex > accessory component EDE1

Organism: Pisum sativum
Source: MapMan bin assignment (PLAZA 5.0)

Genes assigned to this bin (1):
- Psat1g170840

Identifier: 20.1.2.2.9
Parent bin: Cytoskeleton organisation > microtubular network > microtubule Tubulin heterodimer formation > Augmin gamma-Tubulin Ring Complex recruiting complex
